Glycogen metabolism in Marinomonas mediterranea MMB-1

Class: Glycan biosynthesis. Proteins placed by automatic annotation (unreviewed entries).

Other members. Genes: Marme_3127 (F2K2G5)
